GMP biosynthesis in Actinosynnema mirum DSM 43827

Class: Purine metabolism. Proteins placed by automatic annotation (unreviewed entries).

Sub-pathway: GMP from XMP (L-Gln route)
Step 1 of 1: GMP synthase (glutamine-hydrolyzing) (EC 6.3.5.2). Genes: guaA (Amir_6529, C6WLU4)
  XMP + L-glutamine + ATP + H2O = GMP + L-glutamate + AMP + diphosphate + 2 H(+) [RHEA:11680]
